Organism: Cucumis sativus L.
Source: MapMan bin assignment (PLAZA 5.0)

Genes assigned to this bin (1):
- CsaV3_6G031600

MapMan bin: RNA processing > organelle machinery > post-transcriptional gene expression regulation > plastidial mRNA processing factor (CRP1)
Identifier: 16.11.5.2
Parent bin: RNA processing > organelle machinery > post-transcriptional gene expression regulation
